AGORA2 Jeddahella massiliensis OL 1: Tyrosine metabolism
Organism: Jeddahella massiliensis OL 1
3 reactions and 6 genes.
Reactions are grouped by the subsystem they have in other AGORA2 strains.

reaction | equation | compartment | EC | gene rule | PMID
Arogenate dehydrogenase (NAD+) | L-Arogenate + NAD+ <-> CO2 + NADH + L-tyrosine | cytoplasm | 1.3.1.43 | Jeddahella_massiliensis_OL_1.RAST.CDS.2142 | -
Arogenate dehydrogenase (NADP+) | L-Arogenate + NADP+ <-> CO2 + NADPH + L-tyrosine | cytoplasm | 1.3.1.78 | Jeddahella_massiliensis_OL_1.RAST.CDS.2142 | -
Tyrosine Transaminase | 2-Oxoglutarate + L-tyrosine <-> 3-(4-hydroxyphenyl)pyruvate + L-glutamate | cytoplasm | 2.6.1.1, 2.6.1.5, 2.6.1.57, 2.6.1.9 | Jeddahella_massiliensis_OL_1.RAST.CDS.905 or Jeddahella_massiliensis_OL_1.RAST.CDS.374 or Jeddahella_massiliensis_OL_1.RAST.CDS.131 or Jeddahella_massiliensis_OL_1.RAST.CDS.660 or Jeddahella_massiliensis_OL_1.RAST.CDS.905 or (Jeddahella_massiliensis_OL_1.RAST.CDS.1659 and unknown gene) | -